chorismate biosynthesis from 3-dehydroquinate

Organism: Streptococcus pneumoniae D39
Source: SPNE373153Cyc 17.0 (computationally predicted pathway/genome database)

Identifier: PWY-6163
Pathway class: Chorismate Biosynthesis
Part of: chorismate biosynthesis I
Evidence: computational

Steps:
1. 3-dehydroquinate => H2O + 3-dehydroshikimate (EC 4.2.1.10; 3-DEHYDROQUINATE-DEHYDRATASE-RXN)
   enzyme: 3-dehydroquinate dehydratase, encoded by aroD (SPD_1211); located in cytoplasm
2. 3-dehydroshikimate + NAD(P)H + H+ => shikimate + NAD(P)+ (EC 1.1.1.282; RXN-7968)
   enzyme: shikimate dehydrogenase, encoded by aroE (SPD_1210); located in cytoplasm; evidence: computational, PMID 15189570
3. H+ + 3-dehydroshikimate + NADPH => shikimate + NADP+ (EC 1.1.1.25; SHIKIMATE-5-DEHYDROGENASE-RXN)
   enzyme: shikimate 5-dehydrogenase, encoded by aroE (SPD_1210); located in cytoplasm
   follows step 1
4. shikimate + ATP => H+ + shikimate-3-phosphate + ADP (EC 2.7.1.71; SHIKIMATE-KINASE-RXN)
   enzyme: shikimate kinase, encoded by aroK (SPD_1204); located in unknown space
   follows step 2
5. shikimate-3-phosphate + phosphoenolpyruvate => 5-enolpyruvyl-shikimate-3-phosphate + phosphate (EC 2.5.1.19; 2.5.1.19-RXN)
   enzyme: 3-phosphoshikimate 1-carboxyvinyltransferase, encoded by aroA (SPD_1205); located in cytoplasm
6. 5-enolpyruvyl-shikimate-3-phosphate => phosphate + chorismate (EC 4.2.3.5; CHORISMATE-SYNTHASE-RXN)
   enzyme: chorismate synthase, encoded by aroC (SPD_1208); located in cytoplasm

Genes (5): aroD, aroE, aroK, aroA, aroC
